A KEGG organism pathway
Organism: Clostridium saccharoperbutylacetonicum (Prokaryotes > Bacteria > Clostridia > Clostridium)
Projected from a reference pathway through KEGG orthologs, so not all of it need apply to this organism.

## Reactions
L-Glutamate => L-Glutamyl 5-phosphate. ATP + L-Glutamate <=> ADP + L-Glutamyl 5-phosphate (R00239, EC 2.7.2.11). Catalysed by glutamate 5-kinase: proB (Cspa_c00380).
L-Glutamyl 5-phosphate => L-Glutamate 5-semialdehyde. L-Glutamate 5-semialdehyde + Orthophosphate + NADP+ <=> L-Glutamyl 5-phosphate + NADPH + H+ (R03313, EC 1.2.1.41). Catalysed by glutamate-5-semialdehyde dehydrogenase: proA (Cspa_c00390).

The pathway described above: Carbapenem biosynthesis - Clostridium saccharoperbutylacetonicum
KEGG pathway csr00332
Class: Metabolism > Biosynthesis of other secondary metabolites

Carbapenems are broad-spectrum beta-lactam antibiotics, which are often considered as the antibiotics of last resort. A naturally occurring carbapenem, thienamycin, was first discovered in Streptomyces cattleya. This diagram shows how a simple carbapenem, carbapenem-3-carboxylate, is synthesized from malonyl-CoA and pyrroline-5-carboxylate. For structurally complex carbapenems, such as thienamycin, olivanic acid, epi-thienamycin and carbapenems of the OA-6129 group, uncertainty remains about the mechanism and timing for the inversion of the C-5 carbapenam bridgehead, the desaturation of the C-2/C-3 bond and the attachment of the C-2 and C-6 side chains.
